Organism: Punica granatum
Source: MapMan bin assignment (PLAZA 5.0)

Genes assigned to this bin (8):
PGR004G2804, PGR031G0023, PGR042G2954, PGR044G1179, PGR102G0301, PGR102G2521, PGR119G0986, PGR142G3454

MapMan bin: Redox homeostasis > ascorbate-based redox regulation > ascorbate peroxidase (APX)
Identifier: 10.5.1
Parent bin: Redox homeostasis > ascorbate-based redox regulation
